A KEGG organism pathway
Organism: Marinobacter salinisoli (Prokaryotes > Bacteria > other Gammaproteobacteria > Marinobacter)
Derived from the reference map by orthology, which does not show that the pathway is active here.

Reaction sequence 1:
1. L-Glutamate => 4-Aminobutanoate. L-Glutamate <=> 4-Aminobutanoate + CO2 (R00261, EC 4.1.1.15). Catalysed by glutamate decarboxylase: panP (LPB19_02290).
2. 4-Aminobutanoate <=> Succinate semialdehyde. 4-Aminobutanoate + 2-Oxoglutarate <=> Succinate semialdehyde + L-Glutamate (R01648, EC 2.6.1.19). Catalysed by 4-aminobutyrate aminotransferase / (S)-3-amino-2-methylpropionate transaminase / 5-aminovalerate transaminase: gabT (LPB19_03925), gabT (LPB19_12045).
3. Succinate semialdehyde => Succinate. Succinate semialdehyde + NAD+ + H2O <=> Succinate + NADH + H+ (R00713, EC 1.2.1.16). Catalysed by succinate-semialdehyde dehydrogenase / glutarate-semialdehyde dehydrogenase: LPB19_02530, LPB19_12040. Alternatively: Succinate semialdehyde + NADP+ + H2O <=> Succinate + NADPH + H+ (R00714, EC 1.2.1.16, 1.2.1.79). Catalysed by succinate-semialdehyde dehydrogenase / glutarate-semialdehyde dehydrogenase: LPB19_02530, LPB19_12040.

Further reactions:
  L-Glutamate <=> Ammonia + 2-Oxoglutarate. L-Glutamate + NAD+ + H2O <=> 2-Oxoglutarate + Ammonia + NADH + H+ (R00243, EC 1.4.1.2). Catalysed by glutamate dehydrogenase: LPB19_14415.
  L-Glutamate <=> Ammonia + 2-Oxoglutarate. L-Glutamate + NADP+ + H2O <=> 2-Oxoglutarate + Ammonia + NADPH + H+ (R00248, EC 1.4.1.13, 1.4.1.4). Catalysed by glutamate dehydrogenase (NADP+): LPB19_05300; glutamate synthase (NADPH) large chain: gltB (LPB19_06815); glutamate synthase (NADPH) small chain: LPB19_06820.
  L-Glutamine + 2-Oxoglutarate => L-Glutamate. 2 L-Glutamate + NADP+ <=> L-Glutamine + 2-Oxoglutarate + NADPH + H+ (R00114, EC 1.4.1.13). Catalysed by glutamate synthase (NADPH) large chain: gltB; glutamate synthase (NADPH) small chain: LPB19_06820.
  L-Glutamate => L-Glutamine. ATP + L-Glutamate + Ammonia <=> ADP + Orthophosphate + L-Glutamine (R00253, EC 6.3.1.2). Catalysed by glutamine synthetase: glnA (LPB19_06545), LPB19_12080, LPB19_00860, LPB19_00870.
  L-Glutamine => Ammonia + L-Glutamate. L-Glutamine + H2O <=> L-Glutamate + Ammonia (R00256, EC 6.3.5.5). Catalysed by carbamoyl-phosphate synthase large subunit: carB (LPB19_01120); carbamoyl-phosphate synthase small subunit: carA (LPB19_01125).
  L-Glutamine => Carbamoyl phosphate. 2 ATP + L-Glutamine + HCO3- + H2O <=> 2 ADP + Orthophosphate + L-Glutamate + Carbamoyl phosphate (R00575, EC 6.3.5.5). Catalysed by carbamoyl-phosphate synthase large subunit: carB; carbamoyl-phosphate synthase small subunit: carA.
  L-Glutamine => D-Glucosamine 6-phosphate. L-Glutamine + D-Fructose 6-phosphate <=> L-Glutamate + D-Glucosamine 6-phosphate (R00768, EC 2.6.1.16). Catalysed by glutamine---fructose-6-phosphate transaminase (isomerizing): glmS (LPB19_03755).
  L-Glutamine => 5-Phosphoribosylamine. 5-Phosphoribosylamine + Diphosphate + L-Glutamate <=> L-Glutamine + 5-Phospho-alpha-D-ribose 1-diphosphate + H2O (R01072, EC 2.4.2.14). Catalysed by amidophosphoribosyltransferase: purF (LPB19_11170).
  (S)-1-Pyrroline-5-carboxylate <=> L-Glutamate. (S)-1-Pyrroline-5-carboxylate + NAD+ + 2 H2O <=> L-Glutamate + NADH + H+ (R00707, EC 1.2.1.88). Catalysed by RHH-type transcriptional regulator, proline utilization regulon repressor / proline dehydrogenase / delta 1-pyrroline-5-carboxylate dehydrogenase: putA (LPB19_16500).
  (S)-1-Pyrroline-5-carboxylate <=> L-Glutamate. (S)-1-Pyrroline-5-carboxylate + NADP+ + 2 H2O <=> L-Glutamate + NADPH + H+ (R00708, EC 1.2.1.88). Catalysed by RHH-type transcriptional regulator, proline utilization regulon repressor / proline dehydrogenase / delta 1-pyrroline-5-carboxylate dehydrogenase: putA.
  L-Alanine <=> Pyruvate. L-Alanine + 2-Oxoglutarate <=> Pyruvate + L-Glutamate (R00258, EC 2.6.1.2). Catalysed by alanine-synthesizing transaminase: LPB19_10215.
  Pyruvate => L-Alanine. L-Alanine + NAD+ + H2O <=> Pyruvate + Ammonia + NADH + H+ (R00396, EC 1.4.1.1). Catalysed by alanine dehydrogenase: ald (LPB19_02400).
  L-Aspartate <=> Oxaloacetate. L-Aspartate + 2-Oxoglutarate <=> Oxaloacetate + L-Glutamate (R00355, EC 2.6.1.1). Catalysed by aspartate aminotransferase: LPB19_01960, LPB19_13305.
  L-Aspartate => Oxaloacetate. L-Aspartate + H2O + Oxygen <=> Oxaloacetate + Ammonia + Hydrogen peroxide (R00357, EC 1.4.3.16). Catalysed by L-aspartate oxidase: nadB (LPB19_07960).
  L-Asparagine => L-Aspartate. L-Asparagine + H2O <=> L-Aspartate + Ammonia (R00485, EC 3.5.1.1). Catalysed by L-asparaginase: LPB19_02375.
  L-Aspartate => Fumarate. L-Aspartate <=> Fumarate + Ammonia (R00490, EC 4.3.1.1). Catalysed by aspartate ammonia-lyase: LPB19_00695.
  L-Aspartate <=> L-Asparagine. ATP + L-Aspartate + L-Glutamine + H2O <=> AMP + Diphosphate + L-Asparagine + L-Glutamate (R00578, EC 6.3.5.4). Catalysed by asparagine synthase (glutamine-hydrolysing): asnB (LPB19_09830).
  L-Aspartate => N6-(1,2-Dicarboxyethyl)-AMP. GTP + IMP + L-Aspartate <=> GDP + Orthophosphate + N6-(1,2-Dicarboxyethyl)-AMP (R01135, EC 6.3.4.4). Catalysed by adenylosuccinate synthase: LPB19_15575.
  N6-(1,2-Dicarboxyethyl)-AMP => Fumarate. N6-(1,2-Dicarboxyethyl)-AMP <=> Fumarate + AMP (R01083, EC 4.3.2.2). Catalysed by adenylosuccinate lyase: purB (LPB19_10255).
  L-Aspartate => N-Carbamoyl-L-aspartate. Carbamoyl phosphate + L-Aspartate <=> Orthophosphate + N-Carbamoyl-L-aspartate (R01397, EC 2.1.3.2). Catalysed by aspartate carbamoyltransferase catalytic subunit: LPB19_02985.
  L-Aspartate => N-(L-Arginino)succinate. ATP + L-Citrulline + L-Aspartate <=> AMP + Diphosphate + N-(L-Arginino)succinate (R01954, EC 6.3.4.5). Catalysed by argininosuccinate synthase: LPB19_14915.
  N-(L-Arginino)succinate => Fumarate. N-(L-Arginino)succinate <=> Fumarate + L-Arginine (R01086, EC 4.3.2.1). Catalysed by argininosuccinate lyase: argH (LPB19_05580).

This pathway is Alanine, aspartate and glutamate metabolism - Marinobacter salinisoli.
KEGG pathway msan00250
Class: Metabolism > Amino acid metabolism

Modules complete in this genome:
  GABA (gamma-Aminobutyrate) shunt (M00027)
